Terpenoid biosynthesis in Pleomassaria siparia CBS 279.74

Class: Secondary metabolite biosynthesis. Proteins placed by automatic annotation (unreviewed entries).

Member: 4-hydroxybenzoate polyprenyltransferase (EC 2.5.1.39). Genes: K504DRAFT_467277 (A0A6G1K9K5)
  an all-trans-polyprenyl diphosphate + 4-hydroxybenzoate = a 4-hydroxy-3-(all-trans-polyprenyl)benzoate + diphosphate [RHEA:44504]
Other members. Genes: K504DRAFT_483928 (A0A6G1JZZ2)
